Pathway: Peroxisome - Purpureocillium lilacinum
KEGG pathway plj04146
Organism: Purpureocillium lilacinum (Eukaryotes > Fungi > Ascomycetes > Sordariomycetes)
Derived from the reference map by orthology, which does not show that the pathway is active here.
Class: Cellular Processes > Transport and catabolism

Peroxisomes are essential organelles that play a key role in redox signalling and lipid homeostasis. They contribute to many crucial metabolic processes such as fatty acid oxidation, biosynthesis of ether lipids and free radical detoxification. The biogenesis of peroxisomes starts with the early peroxins PEX3, PEX16 and PEX19 and proceeds via several steps. The import of membrane proteins into peroxisomes needs PEX19 for recognition, targeting and insertion via docking at PEX3. Matrix proteins in the cytosol are recognized by peroxisomal targeting signals (PTS) and transported to the docking complex at the peroxisomal membrane. Peroxisomes' deficiencies lead to severe and often fatal inherited peroxisomal disorders (PD). PDs are usually classified in two groups. The first group is disorders of peroxisome biogenesis which include Zellweger syndrome, and the second group is single peroxisomal enzyme deficiencies.

[Interactions and regulation (reference wiring, genes placed by orthology)]
- Key: -> activation, -| inhibition, => induced expression, =| repressed expression, --- binding, -+- dissociation, ..> indirect effect, -/- lost interaction, ... state change.
- PLICBS_002676 is linked to PLICBS_000541 (relation type not given)
- PLICBS_000891 is linked to PLICBS_007130 (relation type not given)
- PLICBS_007130 is linked to PLICBS_007719 (relation type not given)
- PLICBS_004432 is linked to PLICBS_007719 (relation type not given)

[Genes]
- PLICBS_006492 (28893346): peroxisomal membrane protein pex16 [K13335]
- PLICBS_002835 (28887593): peroxin [K13336]
- PLICBS_010444 (28891489): peroxisome chaperone and import receptor [K13337]
- PLICBS_002676 (28887428): peroxisome biosynthesis protein pex1 [K13338; EC 3.6.4.-]
- PLICBS_000541 (28883494): peroxisomal assembly protein [K13339; EC 3.6.4.-]
- PLICBS_000891 (28883109): peroxisomal targeting signal 2 receptor [K13341]
- PLICBS_007130 (28885587): peroxisomal membrane signal receptor PTS1 [K13342]
- PLICBS_007719 (28886233): peroxisomal membrane protein pex14 [K13343]
- PLICBS_004432 (28891275): peroxisomal membrane protein PAS20 [K13344]
- PLICBS_000766 (28883246): ubiquitin-protein ligase peroxin 12 [K13345]
- PLICBS_002638 (28887382): peroxisome biogenesis factor 10 [K13346; EC 2.3.2.27]
- PLICBS_004365 (90642921): peroxisome assembly protein (Peroxin-2) [K06664; EC 2.3.2.27, 2.3.2.36]
- PLICBS_005479 (28884209): uncharacterized protein [K13348]
- PLICBS_004551 (28891147): protein required for ethanol metabolism [K13348]
- PLICBS_007352 (90643221): uncharacterized protein [K13350]
- PLICBS_007696 (28886211): peroxisomal membrane protein PMP27 [K13352]
- PLICBS_009161 (28888729): uncharacterized protein [K13354]
- PLICBS_009180 (28888748): ADP/ATP carrier protein [K13354]
- PLICBS_008399 (28889134): uncharacterized protein [K13354]
- PLICBS_009338 (28890001): uncharacterized protein [K01796; EC 5.1.99.4]
- PLICBS_003552 (28888349): uncharacterized protein [K00477; EC 1.14.11.18]
- PLICBS_010407 (28891528): uncharacterized protein [K00477; EC 1.14.11.18]
- PLICBS_006488 (28893352): uncharacterized protein [K00477; EC 1.14.11.18]
- PLICBS_009278 (28888856): uncharacterized protein [K08764; EC 2.3.1.176]
- PLICBS_005960 (28884747): uncharacterized protein [K07513; EC 2.3.1.16]
- PLICBS_007616 (28886120): 3-ketoacyl-CoA thiolase with broad chain length specificity [K07513; EC 2.3.1.16]
- PLICBS_010457 (28891475): uncharacterized protein [K07513; EC 2.3.1.16]
- PLICBS_002560 (28887299): uncharacterized protein [K13237; EC 1.3.1.124]
- PLICBS_005014 (90642979): uncharacterized protein [K12663; EC 5.3.3.21]
- PLICBS_008550 (28888968): uncharacterized protein [K15628; EC 7.6.2.4]
- PLICBS_004595 (28891091): uncharacterized protein [K15628; EC 7.6.2.4]
- PLICBS_008216 (28889339): uncharacterized protein [K01897; EC 6.2.1.3]
- PLICBS_010561 (28891355): long-chain fatty acid-CoA ligase [K01897; EC 6.2.1.3]
- PLICBS_000590 (28883437): uncharacterized protein [K13239; EC 5.3.3.8]
- PLICBS_000569 (28883464): NADH pyrophosphatase [K03426; EC 3.6.1.22]
- PLICBS_001242 (28882753): carnitine O-acetyltransferase mitochondrial [K00624; EC 2.3.1.7]
- PLICBS_008338 (28889195): uncharacterized protein [K00624; EC 2.3.1.7]
- PLICBS_009789 (28890460): mevalonate kinase [K00869; EC 2.7.1.36]
- PLICBS_008589 (90643347): uncharacterized protein [K00830; EC 2.6.1.44, 2.6.1.45, 2.6.1.51]
- PLICBS_005516 (28884247): uncharacterized protein [K00273; EC 1.4.3.3]
- PLICBS_005906 (28884684): uncharacterized protein [K00273; EC 1.4.3.3]
- PLICBS_001837 (28886484): uncharacterized protein [K00273; EC 1.4.3.3]
- PLICBS_003841 (28888672): uncharacterized protein [K00273; EC 1.4.3.3]
- PLICBS_005085 (28890552): uncharacterized protein [K00273; EC 1.4.3.3]
- PLICBS_009977 (28892272): uncharacterized protein [K00273; EC 1.4.3.3]
- PLICBS_001907 (28886562): isocitrate dehydrogenase [NADP], mitochondrial precursor (Oxalosuccinate decarboxylase) [K00031; EC 1.1.1.42]
- PLICBS_001531 (28882437): uncharacterized protein [K00306; EC 1.5.3.1, 1.5.3.7]
- PLICBS_005221 (28883925): uncharacterized protein [K00306; EC 1.5.3.1, 1.5.3.7]
- PLICBS_006029 (28884817): uncharacterized protein [K00306; EC 1.5.3.1, 1.5.3.7]
- PLICBS_006066 (28884864): uncharacterized protein [K00306; EC 1.5.3.1, 1.5.3.7]
- PLICBS_003496 (28888292): uncharacterized protein [K00306; EC 1.5.3.1, 1.5.3.7]
- PLICBS_009556 (28890218): uncharacterized protein [K00306; EC 1.5.3.1, 1.5.3.7]
- PLICBS_009037 (28892873): uncharacterized protein [K00306; EC 1.5.3.1, 1.5.3.7]
- PLICBS_006767 (90643170): uncharacterized protein [K00306; EC 1.5.3.1, 1.5.3.7]
- PLICBS_008314 (90643321): uncharacterized protein [K01640; EC 4.1.3.4]
- PLICBS_001700 (28882260): catalase A [K03781; EC 1.11.1.6]
- PLICBS_002811 (28887569): peroxisomal catalase A [K03781; EC 1.11.1.6]
- PLICBS_002944 (28887711): catalase [K03781; EC 1.11.1.6]
- PLICBS_005331 (28884054): uncharacterized protein [K11187; EC 1.11.1.24]
- PLICBS_001649 (28882316): superoxide dismutase [Cu-Zn] [K04565; EC 1.15.1.1]
- PLICBS_007508 (28885993): uncharacterized protein [K04564; EC 1.15.1.1]
- PLICBS_002649 (28887395): mitochondrial 37S ribosomal protein mS42 [K04564; EC 1.15.1.1]
- PLICBS_010611 (28891306): superoxide dismutase [Mn], mitochondrial [K04564; EC 1.15.1.1]
- PLICBS_006442 (28892531): uncharacterized protein [K08726; EC 3.3.2.10, 3.1.3.76]
- PLICBS_008129 (28889433): uncharacterized protein [K00106; EC 1.17.1.4, 1.17.3.2]
